N(7)-methylguanine-tRNA biosynthesis in Providencia rustigianii DSM 4541

Class: tRNA modification. Proteins placed by automatic annotation (unreviewed entries).

Member: tRNA (guanine(46)-N(7))-methyltransferase (EC 2.1.1.33). Genes: trmB (PROVRUST_07656, D1P5Z3)
  guanosine(46) in tRNA + S-adenosyl-L-methionine = N(7)-methylguanosine(46) in tRNA + S-adenosyl-L-homocysteine [RHEA:42708]
